Organism: Setaria viridis. Proteins placed by automatic annotation (unreviewed entries).

Sub-pathway: CDP-diacylglycerol from sn-glycerol 3-phosphate
Step 2 of 3: 1-acylglycerol-3-phosphate O-acyltransferase (EC 2.3.1.51). Genes: SEVIR_8G217900v2 (A0A4U6TN99), SEVIR_5G345100v2 (A0A4U6UQ19), SEVIR_3G192700v2 (A0A4U6VAU6), SEVIR_3G366750v2 (A0A4U6VJR4), SEVIR_3G366700v2 (A0A4U6VK94)
  a 1-acyl-sn-glycero-3-phosphate + an acyl-CoA = a 1,2-diacyl-sn-glycero-3-phosphate + CoA [RHEA:19709]
Step 3 of 3: phosphatidate cytidylyltransferase (EC 2.7.7.41). Genes: SEVIR_5G328200v2 (A0A4U6UZU2), SEVIR_2G179500v2 (A0A4U6VX77), SEVIR_1G101000v2 (A0A4U6W7L6)
  a 1,2-diacyl-sn-glycero-3-phosphate + CTP + H(+) = a CDP-1,2-diacyl-sn-glycerol + diphosphate [RHEA:16229]

Not placed at a step:
Other members. Genes: SEVIR_9G312800v2 (A0A4U6T150), SEVIR_8G158400v2 (A0A4U6TFU8)

Pathway: CDP-diacylglycerol biosynthesis (phospholipid metabolism) in Setaria viridis.
